A KEGG organism pathway
Organism: Aeromonas schubertii (Prokaryotes > Bacteria > other Gammaproteobacteria > Aeromonas)
Projected from a reference pathway through KEGG orthologs, so not all of it need apply to this organism.
Only part of this genome's gene assignments is listed here.

## Reaction sequence 1 (genes listed for only part of it)
1) D-Glucose 1-phosphate => UDP-glucose. UTP + D-Glucose 1-phosphate <=> Diphosphate + UDP-glucose (R00289, EC 2.7.7.9). Catalysed by UTP--glucose-1-phosphate uridylyltransferase: galU (WL1483_2682).
2) UDP-glucose => Amylose. Reaction R00292.
3) From the substrate of step 1: D-Glucose 1-phosphate => ADP-glucose. ATP + D-Glucose 1-phosphate <=> Diphosphate + ADP-glucose (R00948, EC 2.7.7.27). Catalysed by glucose-1-phosphate adenylyltransferase: glgC1 (WL1483_2172), glgC (WL1483_3254).
4) ADP-glucose => Amylose. ADP-glucose + Amylose <=> ADP + Amylose (R02421, EC 2.4.1.21). Catalysed by starch synthase: glgA (WL1483_307).
5) Amylose <=> Starch (R02110, EC 2.4.1.18). Catalysed by 1,4-alpha-glucan branching enzyme: glgB (WL1483_3569).

## Reaction sequence 2
1) Starch => D-Glucose 1-phosphate. Starch + Orthophosphate <=> Amylose + D-Glucose 1-phosphate (R02111, EC 2.4.1.1). Catalysed by glycogen phosphorylase: malP (WL1483_103); 4-alpha-glucanotransferase: malQ (WL1483_4188); pullulanase: WL1483_2884, pulA (WL1483_3007), pulA (WL1483_4281).
2) D-Glucose 1-phosphate <=> D-Glucose 6-phosphate (R08639, EC 5.4.2.2). Catalysed by phosphoglucomutase: pgm (WL1483_1049).

## Further reactions
Starch => Maltodextrin. Starch + n H2O <=> (n+1) Maltodextrin (R11261, EC 3.2.1.68). Catalysed by isoamylase: isa3 (WL1483_2895), glgX (WL1483_3241).
D-Glucose => D-Glucose 6-phosphate. ATP + D-Glucose <=> ADP + D-Glucose 6-phosphate (R00299, EC 2.7.1.2). Catalysed by glucokinase: glk (WL1483_2442).
D-Glucose 6-phosphate <=> D-Fructose 6-phosphate (R00771, EC 5.3.1.9). Catalysed by glucose-6-phosphate isomerase: pgi (WL1483_1037).
alpha,alpha'-Trehalose 6-phosphate => D-Glucose + D-Glucose 6-phosphate. H2O + alpha,alpha'-Trehalose 6-phosphate <=> D-Glucose + D-Glucose 6-phosphate (R00837, EC 3.2.1.93). Catalysed by trehalose-6-phosphate hydrolase: treC (WL1483_253).
alpha,alpha-Trehalose => alpha,alpha'-Trehalose 6-phosphate. alpha,alpha-Trehalose + Protein N(pi)-phospho-L-histidine <=> alpha,alpha'-Trehalose 6-phosphate + Protein histidine (R02780, EC 2.7.1.201). Catalysed by sugar PTS system EIIA component: crr (WL1483_2319); trehalose PTS system EIIBC or EIIBCA component: treB (WL1483_997).
6-Phospho-beta-D-glucosyl-(1,4)-D-glucose => D-Glucose 6-phosphate + D-Glucose. 6-Phospho-beta-D-glucosyl-(1,4)-D-glucose + H2O <=> D-Glucose + D-Glucose 6-phosphate (R00839, EC 3.2.1.86). Catalysed by 6-phospho-beta-glucosidase: bglC (WL1483_3903).
Starch <=> Dextrin + Maltose (R02112, EC 3.2.1.1, 3.2.1.133, 3.2.1.2). Catalysed by alpha-amylase: WL1483_1809, malS (WL1483_4001); beta-amylase: WL1483_3939; cyclomaltodextrinase / maltogenic alpha-amylase / neopullulanase: WL1483_3834.
Maltose => D-Glucose. Maltose + H2O <=> 2 D-Glucose (R00028, EC 3.2.1.20). Catalysed by alpha-glucosidase: malZ (WL1483_2167).
Maltose => Maltose 6'-phosphate. Protein N(pi)-phospho-L-histidine + Maltose <=> Protein histidine + Maltose 6'-phosphate (R04111, EC 2.7.1.208). Catalysed by sugar PTS system EIIA component: crr; maltose/glucose PTS system EIICB component: malX (WL1483_1649).
Maltose => D-Glucose + Amylose. Amylose + n D-Glucose <=> n Maltose (R05196, EC 2.4.1.25). Catalysed by 4-alpha-glucanotransferase: malQ.
Cyclomaltodextrin => Maltodextrin. Cyclomaltodextrin + H2O <=> Maltodextrin (R03122, EC 3.2.1.54). Catalysed by cyclomaltodextrinase / maltogenic alpha-amylase / neopullulanase: WL1483_3834.
Maltodextrin => Maltose. Maltodextrin + H2O <=> Maltose (R11262, EC 3.2.1.1, 3.2.1.133, 3.2.1.2). Catalysed by alpha-amylase: WL1483_1809, malS; beta-amylase: WL1483_3939; cyclomaltodextrinase / maltogenic alpha-amylase / neopullulanase: WL1483_3834.
Sucrose => D-Glucose + D-Fructose. Sucrose + H2O <=> D-Fructose + D-Glucose (R00801, EC 3.2.1.20). Catalysed by alpha-glucosidase: malZ.
D-Fructose => D-Fructose 6-phosphate. ATP + D-Fructose <=> ADP + D-Fructose 6-phosphate (R00760, EC 2.7.1.4). Catalysed by fructokinase: mak (WL1483_2294).
UDP-glucose => Cellulose. UDP-glucose + Cellulose <=> UDP + Cellulose (R02889, EC 2.4.1.12). Catalysed by cellulose synthase (UDP-forming): bcsA (WL1483_2816).

Name of this pathway: Starch and sucrose metabolism - Aeromonas schubertii
KEGG pathway asr00500
Class: Metabolism > Carbohydrate metabolism

## Modules complete in this genome
Glycogen degradation, glycogen => glucose-6P (M00855)
Glycogen biosynthesis, glucose-1P => glycogen/starch (M00854)
